A KEGG organism pathway
Organism: Ferroglobus placidus (Prokaryotes > Archaea > Methanobacteriota > Ferroglobus)
The steps and any description are KEGG's general ones. This genome's genes are matched to them by orthology.

[Reaction sequence 1]
1. L-Aspartate => Iminoaspartate. L-Aspartate + NAD+ <=> Iminoaspartate + NADH + H+ (R07410, EC 1.4.1.21). Catalysed by aspartate dehydrogenase: Ferp_0170. Alternatively: L-Aspartate + NADP+ <=> Iminoaspartate + NADPH + H+ (R07407, EC 1.4.1.21). Catalysed by aspartate dehydrogenase: Ferp_0170.
2. Iminoaspartate => Quinolinate. Quinolinate + 2 H2O + Orthophosphate <=> Iminoaspartate + Glycerone phosphate (R04292, EC 2.5.1.72). Catalysed by quinolinate synthase: Ferp_0169.
3. Quinolinate => Nicotinate D-ribonucleotide. Nicotinate D-ribonucleotide + Diphosphate + CO2 <=> Quinolinate + 5-Phospho-alpha-D-ribose 1-diphosphate (R03348, EC 2.4.2.19). Catalysed by nicotinate-nucleotide pyrophosphorylase (carboxylating): Ferp_0168.
4. Nicotinate D-ribonucleotide <=> Deamino-NAD+. ATP + Nicotinate D-ribonucleotide <=> Diphosphate + Deamino-NAD+ (R03005, EC 2.7.7.1). Catalysed by nicotinamide-nucleotide adenylyltransferase: Ferp_2016.
5. Deamino-NAD+ => NAD+. ATP + Deamino-NAD+ + Ammonia <=> AMP + Diphosphate + NAD+ (R00189, EC 6.3.1.5). Catalysed by NAD+ synthase: Ferp_0725.

[Further reactions]
Nicotinate D-ribonucleotide <=> Nicotinate. Nicotinate D-ribonucleotide + Diphosphate + ADP + Orthophosphate <=> Nicotinate + 5-Phospho-alpha-D-ribose 1-diphosphate + ATP + H2O + H+ (R01724, EC 6.3.4.21). Catalysed by nicotinate phosphoribosyltransferase: Ferp_1521.
Nicotinate D-ribonucleotide => Nicotinate D-ribonucleoside. Nicotinate D-ribonucleotide + H2O <=> Nicotinate D-ribonucleoside + Orthophosphate (R03346, EC 3.1.3.5). Catalysed by 5'/3'-nucleotidase: Ferp_0191.
Nicotinamide D-ribonucleotide <=> NAD+. ATP + Nicotinamide D-ribonucleotide <=> Diphosphate + NAD+ (R00137, EC 2.7.7.1). Catalysed by nicotinamide-nucleotide adenylyltransferase: Ferp_2016.
NAD+ => NADP+. ATP + NAD+ <=> ADP + NADP+ (R00104, EC 2.7.1.23). Catalysed by NAD+ kinase: Ferp_0897.
NAD+ => Nicotinamide. NAD+ + Histone N6-acetyl-L-lysine + H2O <=> Nicotinamide + Histone-L-lysine + O-Acetyl-ADP-ribose + H+ (R10633, EC 2.3.1.286). Catalysed by NAD-dependent protein deacetylase/lipoamidase: Ferp_0700, Ferp_1573.
NAD+ => Nicotinamide. NAD+ + Protein N6-acetyl-L-lysine + H2O <=> Nicotinamide + Protein lysine + O-Acetyl-ADP-ribose + H+ (R10634, EC 2.3.1.286). Catalysed by NAD-dependent protein deacetylase/lipoamidase: Ferp_0700, Ferp_1573.
Nicotinamide D-ribonucleotide => Nicotinamide-beta-riboside. Nicotinamide D-ribonucleotide + H2O <=> Nicotinamide-beta-riboside + Orthophosphate (R02323, EC 3.1.3.5). Catalysed by 5'/3'-nucleotidase: Ferp_0191.

This pathway is Nicotinate and nicotinamide metabolism - Ferroglobus placidus.
KEGG pathway fpl00760
Class: Metabolism > Metabolism of cofactors and vitamins
